Chorismate biosynthesis in Macrococcus hajekii

Class: Metabolic intermediate biosynthesis. Proteins placed by automatic annotation (unreviewed entries).

Sub-pathway: chorismate from D-erythrose 4-phosphate and phosphoenolpyruvate
Step 3 of 7: 3-dehydroquinate dehydratase (EC 4.2.1.10). Genes: aroD (ERX37_05395, A0A4R6BNT1)
  3-dehydroquinate = 3-dehydroshikimate + H2O [RHEA:21096]
Step 4 of 7: shikimate dehydrogenase (NADP(+)) (EC 1.1.1.25). Genes: aroE (ERX37_01845, A0A4V3BE63)
  shikimate + NADP(+) = 3-dehydroshikimate + NADPH + H(+) [RHEA:17737]
Step 5 of 7: shikimate kinase (EC 2.7.1.71). Genes: aroK (ERX37_02195, A0A4R6BPF3)
  shikimate + ATP = 3-phosphoshikimate + ADP + H(+) [RHEA:13121]
Step 6 of 7: 3-phosphoshikimate 1-carboxyvinyltransferase (EC 2.5.1.19). Genes: aroA (ERX37_02555, A0A4R6BME9)
  3-phosphoshikimate + phosphoenolpyruvate = 5-O-(1-carboxyvinyl)-3-phosphoshikimate + phosphate [RHEA:21256]
Step 7 of 7: chorismate synthase (EC 4.2.3.5). Genes: aroC (ERX37_02545, A0A4R6BPB7)
  5-O-(1-carboxyvinyl)-3-phosphoshikimate = chorismate + phosphate [RHEA:21020]
